Pathway: Pancreatic secretion - Heterocephalus glaber (naked mole-rat)
KEGG pathway hgl04972
Organism: Heterocephalus glaber (naked mole-rat) (Eukaryotes > Animals > Mammals > Rodents)
Genes are placed on KEGG's reference pathway by orthology. The organism may not use every step.
Class: Organismal Systems > Digestive system

## Interactions and regulation (reference wiring, genes placed by orthology)
Key: -> activation, -| inhibition, => induced expression, =| repressed expression, --- binding, -+- dissociation, ..> indirect effect, -/- lost interaction, ... state change.
Acetylcholine -> Chrm3
Chrm3 -> Gnaq
Gnaq -> Plcb4 group (Plcb4, Plcb3, Plcb2, Plcb1)
Plcb4 group -> Diacylglycerol; D-myo-Inositol 1,4,5-trisphosphate
Diacylglycerol -> Prkca/Prkcb/Prkcg
D-myo-Inositol 1,4,5-trisphosphate -> Itpr1/Itpr2/Itpr3
Cck is linked to Cckar (relation type not given)
Cckar -> Gnaq
Cckar -> Cd38/Bst1 (indirect effect)
Cd38/Bst1 -> Cyclic ADP-ribose; Nicotinic acid adenine dinucleotide phosphate
Cyclic ADP-ribose -> Ryr2
Nicotinic acid adenine dinucleotide phosphate -> Tpcn2
Calcium cation ..> Kcnq1
Calcium cation -> Clca1/Clca2/Clca4; Kcnma1
Calcium cation -> Ryr2
Sct is linked to Sctr (relation type not given)
Sctr -> Gnas/101705689 [GNAS]
Gnas/101705689 [GNAS] -> Adcy1 group (Adcy1, Adcy2, Adcy3, Adcy4, Adcy5, Adcy6, Adcy7, Adcy8, Adcy9)
Adcy1 group -> 3',5'-Cyclic AMP
3',5'-Cyclic AMP -> Kcnma1; Cftr (indirect effect)

## Genes
Pla2g2c (101696389): phospholipase A2 group IIC [K01047; EC 3.1.1.4]
Pla2g10 (101696546): phospholipase A2 group X [K01047; EC 3.1.1.4]
Pla2g1b (101699902): phospholipase A2 group IB [K01047; EC 3.1.1.4]
Pla2g12b (101702299): phospholipase A2 group XIIB [K01047; EC 3.1.1.4]
Pla2g12a (101706727): phospholipase A2 group XIIA [K01047; EC 3.1.1.4]
Pla2g3 (101708051): phospholipase A2 group III [K01047; EC 3.1.1.4]
LOC101710939 (101710939): phospholipase A2, membrane associated [K01047; EC 3.1.1.4]
Pla2g5 (101711308): phospholipase A2 group V [K01047; EC 3.1.1.4]
LOC101711672 (101711672): phospholipase A2, membrane associated [K01047; EC 3.1.1.4]
Pla2g2e (101725417): phospholipase A2 group IIE [K01047; EC 3.1.1.4]
LOC101725805 (101725805): phospholipase A2, membrane associated-like [K01047; EC 3.1.1.4]
Pla2g2f (101726523): phospholipase A2 group IIF [K01047; EC 3.1.1.4]
Amy2a (101703023): pancreatic alpha-amylase [K01176; EC 3.2.1.1]
101725713: pancreatic alpha-amylase [K01176; EC 3.2.1.1]
Cd38 (101720283): CD38 molecule [K01242; EC 3.2.2.6, 2.4.99.20]
Cpb1 (101715608): carboxypeptidase B1 [K01291; EC 3.4.17.2]
Cpa2 (101700104): carboxypeptidase A2 [K01298; EC 3.4.17.15]
Cpb2 (101712343): carboxypeptidase B2 [K01300; EC 3.4.17.20]
101710293: chymotrypsinogen B [K01310; EC 3.4.21.1]
Ctrb1 (101719459): chymotrypsinogen 2 [K01310; EC 3.4.21.1]
101705252: cationic trypsin-3-like [K01312; EC 3.4.21.4]
101710944: cationic trypsin-3 [K01312; EC 3.4.21.4]
101712984: trypsin [K01312; EC 3.4.21.4]
Prss2 (101719198): anionic trypsin-2 [K01312; EC 3.4.21.4]
Cela3b (101701010): chymotrypsin-like elastase family member 3B [K01345; EC 3.4.21.70]
Cela2a (101723601): chymotrypsin-like elastase family member 2A [K01346; EC 3.4.21.71]
Atp1a1 (101697634): ATPase Na+/K+ transporting subunit alpha 1 [K01539; EC 7.2.2.13]
Atp1a4 (101721060): ATPase Na+/K+ transporting subunit alpha 4 [K01539; EC 7.2.2.13]
Atp1a3 (101721146): ATPase Na+/K+ transporting subunit alpha 3 [K01539; EC 7.2.2.13]
Atp1a2 (101721770): ATPase Na+/K+ transporting subunit alpha 2 [K01539; EC 7.2.2.13]
Atp1b3 (101697891): ATPase Na+/K+ transporting subunit beta 3 [K01540]
Atp1b1 (101701102): ATPase Na+/K+ transporting subunit beta 1 [K01540]
Atp1b2 (101701421): ATPase Na+/K+ transporting subunit beta 2 [K01540]
Atp1b4 (101709990): ATPase Na+/K+ transporting family member beta 4 [K01540]
Prkca (101716044): protein kinase C alpha [K02677; EC 2.7.11.13]
Chrm3 (101718361): cholinergic receptor muscarinic 3 [K04131]
Cckar (101726254): cholecystokinin A receptor [K04194]
Rap1a (101698757): RAP1A, member of RAS oncogene family [K04353]
Rac1 (101706434): ras-related C3 botulinum toxin substrate 1 (rho family, small GTP binding protein Rac1) [K04392]
Rhoa (101710109): ras homolog family member A [K04513]
Sctr (101703639): secretin receptor [K04588]
101705689: guanine nucleotide-binding protein G(s) subunit alpha isoforms short [K04632]
Gnas (101716905): GNAS complex locus [K04632]
Gnaq (101715420): G protein subunit alpha q [K04634]
Kcnq1 (101725681): potassium voltage-gated channel KQT-like subfamily member 1 [K04926]
Kcnma1 (101726007): potassium large conductance calcium-activated channel subfamily M alpha member 1 [K04936]
Itpr1 (101706047): inositol 1,4,5-trisphosphate receptor type 1 [K04958]
Itpr2 (101716022): inositol 1,4,5-trisphosphate receptor type 2 [K04959]
Itpr3 (101706978): inositol 1,4,5-trisphosphate receptor type 3 [K04960]
Ryr2 (101703865): ryanodine receptor 2 [K04962]
Trpc1 (101696653): transient receptor potential cation channel subfamily C member 1 [K04964]
Clca1 (101708961): calcium-activated chloride channel regulator 1 [K05027]
Clca2 (101707664): calcium-activated chloride channel regulator 2 [K05028]
Clca4 (101707297): calcium-activated chloride channel regulator 4 [K05030]
Cftr (101709472): cystic fibrosis transmembrane conductance regulator [K05031; EC 5.6.1.6]
Cck (101719515): cholecystokinin [K05226]
Sct (101709391): secretin [K05263]
Slc9a1 (101724784): solute carrier family 9 member A1 [K05742]
Atp2b4 (101699650): ATPase plasma membrane Ca2+ transporting 4 [K05850; EC 7.2.2.10]
Atp2b2 (101707619): ATPase plasma membrane Ca2+ transporting 2 [K05850; EC 7.2.2.10]
Atp2b3 (101713508): ATPase plasma membrane Ca2+ transporting 3 [K05850; EC 7.2.2.10]
Atp2b1 (101725886): ATPase plasma membrane Ca2+ transporting 1 [K05850; EC 7.2.2.10]
Atp2a1 (101716306): ATPase sarcoplasmic/endoplasmic reticulum Ca2+ transporting 1 [K05853; EC 7.2.2.10]
Atp2a2 (101720630): ATPase sarcoplasmic/endoplasmic reticulum Ca2+ transporting 2 [K05853; EC 7.2.2.10]
Atp2a3 (101726683): ATPase sarcoplasmic/endoplasmic reticulum Ca2+ transporting 3 [K05853; EC 7.2.2.10]
Plcb4 (101696454): phospholipase C beta 4 [K05858; EC 3.1.4.11]
Plcb3 (101697744): phospholipase C beta 3 [K05858; EC 3.1.4.11]
Plcb2 (101708380): phospholipase C beta 2 [K05858; EC 3.1.4.11]
Plcb1 (101725860): phospholipase C beta 1 [K05858; EC 3.1.4.11]
LOC101714409 (101714409): ras-related protein Rap-1b [K07836]
Rap1b (101726671): RAP1B, member of RAS oncogene family [K07836]
Rab3d (101707690): RAB3D, member RAS oncogene family [K07884]
Rab27b (101705828): RAB27B, member RAS oncogene family [K07886]
Rab8a (101709178): RAB8A, member RAS oncogene family [K07901]
Rab11a (101718831): RAB11A, member RAS oncogene family [K07904]
Adcy1 (101711366): adenylate cyclase 1 [K08041; EC 4.6.1.1]
Adcy2 (101718304): adenylate cyclase 2 [K08042; EC 4.6.1.1]
Adcy3 (101713887): adenylate cyclase 3 [K08043; EC 4.6.1.1]
Adcy4 (101719464): adenylate cyclase 4 [K08044; EC 4.6.1.1]
Adcy5 (101702436): adenylate cyclase 5 [K08045; EC 4.6.1.1]
Adcy6 (101698189): adenylate cyclase 6 [K08046; EC 4.6.1.1]
Adcy7 (101712483): adenylate cyclase 7 [K08047; EC 4.6.1.1]
Adcy8 (101698293): adenylate cyclase 8 [K08048; EC 4.6.1.1]
Adcy9 (101714605): adenylate cyclase 9 [K08049; EC 4.6.1.1]
Cpa1 (101699386): carboxypeptidase A1 [K08779; EC 3.4.17.1]
Cpa3 (101715950): carboxypeptidase A3 [K08780; EC 3.4.17.1]
Ctrl (101701689): chymotrypsin like [K09632; EC 3.4.21.-]
Slc12a2 (101705564): solute carrier family 12 member 2 [K10951]
Cel (101696378): carboxyl ester lipase [K12298; EC 3.1.1.3, 3.1.1.13]
Slc4a4 (101723129): solute carrier family 4 member 4 [K13575]
Slc4a2 (101708028): solute carrier family 4 (anion exchanger), member 2 [K13855]
Pnliprp1 (101711849): pancreatic lipase related protein 1 [K14074; EC 3.1.1.3]
Pnliprp2 (101698796): pancreatic lipase related protein 2 [K14075; EC 3.1.1.3]
Tpcn2 (101712986): two pore calcium channel protein 2 [K14077]
Slc26a3 (101701069): solute carrier family 26 (chloride anion exchanger), member 3 [K14078]
Bst1 (101713685): bone marrow stromal cell antigen 1 [K18152; EC 3.2.2.6, 2.4.99.20]
Ca2 (101697802): carbonic anhydrase 2 [K18245; EC 4.2.1.1]
Prkcb (101722702): protein kinase C beta [K19662; EC 2.7.11.13]
Prkcg (101698346): protein kinase C gamma [K19663; EC 2.7.11.13]
